# LOC105168958 targets

Organism: Sesamum indicum
Source: PlantRegMap
Method: promoter scan with the factor's binding motif, no further support

Genes with the motif in their promoter (301):
LOC105155357, LOC105155358, LOC105155551, LOC105155637, LOC105155723, LOC105155888, LOC105156005, LOC105156124, LOC105156496, LOC105156602, LOC105156737, LOC105156745, LOC105156811, LOC105156812, LOC105156816, LOC105156911, LOC105157045, LOC105157105, LOC105157159, LOC105157213, LOC105157280, LOC105157584, LOC105157702, LOC105157893, LOC105157922,
LOC105157934, LOC105157941, LOC105157977, LOC105158087, LOC105158092, LOC105158101, LOC105158114, LOC105158207, LOC105158216, LOC105158279, LOC105158298, LOC105158397, LOC105158497, LOC105158507, LOC105158516, LOC105158519, LOC105158523, LOC105158591, LOC105158635, LOC105158751, LOC105158837, LOC105158838, LOC105158902, LOC105159191, LOC105159257,
LOC105159298, LOC105159481, LOC105159612, LOC105159834, LOC105159868, LOC105159920, LOC105160076, LOC105160161, LOC105160177, LOC105160202, LOC105160265, LOC105160290, LOC105160321, LOC105160440, LOC105160566, LOC105160667, LOC105160736, LOC105160749, LOC105160756, LOC105160964, LOC105161042, LOC105161057, LOC105161074, LOC105161119, LOC105161333,
LOC105161390, LOC105161428, LOC105161460, LOC105161838, LOC105161864, LOC105161906, LOC105161928, LOC105161929, LOC105162012, LOC105162200, LOC105162226, LOC105162323, LOC105162334, LOC105162386, LOC105162396, LOC105162481, LOC105162570, LOC105162643, LOC105162689, LOC105162699, LOC105162975, LOC105163015, LOC105163038, LOC105163094, LOC105163286,
LOC105163296, LOC105163297, LOC105163323, LOC105163346, LOC105163395, LOC105163519, LOC105163526, LOC105163586, LOC105163648, LOC105163737, LOC105163832, LOC105163879, LOC105163993, LOC105164067, LOC105164144, LOC105164190, LOC105164198, LOC105164450, LOC105164489, LOC105164634, LOC105164670, LOC105164819, LOC105164916, LOC105165033, LOC105165066,
LOC105165093, LOC105165122, LOC105165302, LOC105165449, LOC105165651, LOC105165706, LOC105165711, LOC105165979, LOC105166043, LOC105166083, LOC105166084, LOC105166191, LOC105166329, LOC105166395, LOC105166437, LOC105166478, LOC105166563, LOC105166773, LOC105167016, LOC105167203, LOC105167230, LOC105167518, LOC105167573, LOC105167633, LOC105167674,
LOC105167675, LOC105167798, LOC105167831, LOC105167845, LOC105167878, LOC105167879, LOC105167881, LOC105168034, LOC105168433, LOC105168493, LOC105168550, LOC105168568, LOC105168588, LOC105168899, LOC105169002, LOC105169080, LOC105169083, LOC105169315, LOC105169397, LOC105169453, LOC105169472, LOC105169743, LOC105169800, LOC105169826, LOC105170071,
LOC105170114, LOC105170154, LOC105170189, LOC105170250, LOC105170516, LOC105170589, LOC105170684, LOC105170692, LOC105170817, LOC105170824, LOC105170840, LOC105170862, LOC105170904, LOC105170970, LOC105171011, LOC105171205, LOC105171303, LOC105171333, LOC105171465, LOC105171479, LOC105171480, LOC105171686, LOC105171749, LOC105171776, LOC105171805,
LOC105171833, LOC105171923, LOC105171980, LOC105172074, LOC105172078, LOC105172279, LOC105172341, LOC105172485, LOC105172490, LOC105172551, LOC105172564, LOC105172722, LOC105172770, LOC105172868, LOC105172966, LOC105173086, LOC105173101, LOC105173512, LOC105173645, LOC105173682, LOC105173704, LOC105173729, LOC105173920, LOC105174094, LOC105174138,
LOC105174159, LOC105174213, LOC105174359, LOC105174360, LOC105174635, LOC105174694, LOC105174744, LOC105174797, LOC105174862, LOC105174906, LOC105174909, LOC105174914, LOC105174954, LOC105174990, LOC105175259, LOC105175304, LOC105175330, LOC105175456, LOC105175530, LOC105175581, LOC105175584, LOC105175597, LOC105175616, LOC105175666, LOC105175793,
LOC105175854, LOC105175874, LOC105176032, LOC105176322, LOC105176528, LOC105176554, LOC105176738, LOC105176970, LOC105177090, LOC105177131, LOC105177187, LOC105177232, LOC105177417, LOC105177520, LOC105177787, LOC105177947, LOC105177974, LOC105177984, LOC105177985, LOC105178005, LOC105178090, LOC105178167, LOC105178244, LOC105178280, LOC105178464,
LOC105178494, LOC105178619, LOC105178637, LOC105178749, LOC105178752, LOC105178934, LOC105178979, LOC105179191, LOC105179270, LOC105179337, LOC105179380, LOC105179452, LOC105179477, LOC105179632, LOC105179662, LOC105179789, LOC105179909, LOC105180040, LOC105180151, LOC105180292, TRNAG-GCC, TRNAI-UAU, TRNAK-UUU, TRNAQ-UUG, TRNAR-CCU,
TRNAV-UAC

Product: homeobox protein knotted-1-like 1
